A pathway in Bos taurus.

Interactions (the order is not curated; it follows the arrows of the diagram):
1. LCFAs binds CD36 (LOC518526)
2. LCFAs binds SLC27A3
3. LCFAs binds SLC27A2
4. LCFAs binds SLC27A4
5. LCFAs binds SLC27A6
6. LCFAs binds SLC27A1
7. LCFAs binds SLC27A5
8. CD36 (LOC518526) binds SLC27A3
9. SLC27A3 binds LCFAs
10. LCFAs + COENZYME A binds ACSL3
11. LCFAs binds FABP1
12. LCFAs binds FABP3 (LOC132345588)
13. LCFAs binds FABP5
14. ACSL3 binds DBI
15. CD36 (LOC518526) binds SLC27A2
16. CD36 (LOC518526) binds SLC27A4
17. SLC27A2 binds LCFAs
18. LCFAs + COENZYME A binds ACSL4
19. LCFAs + COENZYME A binds ACSBG1
20. ACSL4 binds DBI
21. ACSBG1 binds DBI
22. SLC27A4 binds LCFAs
23. LCFAs + COENZYME A binds ACSL5
24. LCFAs binds FABP2
25. LCFAs binds FABP6
26. ACSL5 binds DBI
27. CD36 (LOC518526) binds SLC27A6
28. CD36 (LOC518526) binds SLC27A1
29. SLC27A6 binds LCFAs
30. LCFAs + COENZYME A binds ACSL1
31. ACSL1 binds DBI
32. SLC27A1 binds LCFAs
33. LCFAs + COENZYME A binds ACSL6
34. LCFAs binds FABP7
35. ACSL6 binds DBI
36. LCFAs binds FABP4
37. LCFAs binds FABP9
38. CD36 (LOC518526) binds SLC27A5
39. SLC27A5 binds LCFAs
40. LCFAs + COENZYME A binds ACSBG2
41. ACSBG2 binds DBI

Genes and proteins (23): ACSBG1, SLC27A6, ACSL1, LOC518526, SLC27A2, ACSL6, FABP4, FABP1, FABP5, ACSL4, LOC132345588, ACSL3, SLC27A4, FABP7, DBI, FABP9, FABP2, SLC27A5, SLC27A3, SLC27A1, ACSL5, ACSBG2, FABP6

Metabolites: COENZYME A, LCFAs

Pathway name: Fatty acid transporters
Organism: Bos taurus. WikiPathways WP5061.
This pathway was inferred from Homo sapiens pathway WP5061.gpml (WP5061_r139847) with a 85.0% conversion rate.
Classified as: cardiocyte; kidney cell; transport pathway; fat cell; hepatocyte

This transport pathway shows several tissue specific fatty acid transport proteins (FATP), which facilitate fatty acid uptake. The extracellular fatty acids can either bind to CD36 or bind directly to the fatty acid transporters. When the fatty acids have entered the cell, they can either be coupled to Acyl-CoA by long-chain fatty acyl-CoA synthetases or bind to fatty acid binding proteins (FABPs). This binding of the fatty acids to CoA or FABPs prevents the efflux of the fatty acids.

Diagram labels: Spleen; Ovary; Mammary gland; Placenta
References:
- Padanad MS et al. (2016) Fatty Acid Oxidation Mediated by Acyl-CoA Synthetase Long Chain 3 Is Required for Mutant KRAS Lung Tumorigenesis. Cell Rep. PMID 27477280
- Hanhoff T et al. (2002) Insights into binding of fatty acids by fatty acid binding proteins. Mol Cell Biochem. PMID 12479567
- Smathers RL et al. (2011) The human fatty acid-binding protein family: evolutionary divergences and functions. Hum Genomics. PMID 21504868
- Chmurzyńska A (2006) The multigene family of fatty acid-binding proteins (FABPs): function, structure and polymorphism. J Appl Genet. PMID 16424607
- Guthmann F et al. (1998) Expression of fatty-acid-binding proteins in cells involved in lung-specific lipid metabolism. Eur J Biochem. PMID 9654093
- Stahl A (2004) A current review of fatty acid transportproteins (SLC27). Pflugers Arch. PMID 12856180
- Mashek DG et al. (2007) Long-chain acyl-CoA synthetases and fatty acid channeling. Future Lipidol. PMID 20354580